Organism: Cystobacter fuscus DSM 2262. Proteins placed by automatic annotation (unreviewed entries).

Sub-pathway: L-homoserine from L-aspartate
Step 1 of 3: aspartate kinase (EC 2.7.2.4). Genes: D187_008943 (S9PEE9), D187_001270 (S9PGF9), D187_007365 (S9QHU8), D187_001787 (S9QVH3)
  L-aspartate + ATP = 4-phospho-L-aspartate + ADP [RHEA:23776]
Step 1 of 3: aspartate kinase (EC 2.7.2.4); homoserine dehydrogenase (EC 1.1.1.3). Genes: D187_007651 (S9Q4N8)
  L-aspartate + ATP = 4-phospho-L-aspartate + ADP [RHEA:23776]
  L-homoserine + NAD(+) = L-aspartate 4-semialdehyde + NADH + H(+) [RHEA:15757]
  L-homoserine + NADP(+) = L-aspartate 4-semialdehyde + NADPH + H(+) [RHEA:15761]
Step 2 of 3: aspartate-semialdehyde dehydrogenase (EC 1.2.1.11). Genes: asd (D187_005903, S9PM07)
  L-aspartate 4-semialdehyde + phosphate + NADP(+) = 4-phospho-L-aspartate + NADPH + H(+) [RHEA:24284]
Step 3 of 3: homoserine dehydrogenase (EC 1.1.1.3). Genes: D187_009834 (S9PFS7)
  L-homoserine + NADP(+) = L-aspartate 4-semialdehyde + NADPH + H(+) [RHEA:15761]

Sub-pathway: L-methionine from L-homocysteine (MetH route)
Step 1 of 1: methionine synthase (EC 2.1.1.13). Genes: D187_009279 (S9QH06)
  (6S)-5-methyl-5,6,7,8-tetrahydrofolate + L-homocysteine = (6S)-5,6,7,8-tetrahydrofolate + L-methionine [RHEA:11172]

Not placed at a step:
Other members. Genes: D187_009291 (S9NU43)

Pathway: L-methionine biosynthesis via de novo pathway (amino-acid biosynthesis) in Cystobacter fuscus DSM 2262.
